One subsystem of AGORA2 Paraclostridium bifermentans MHMC 14, a genome-scale metabolic model of Paraclostridium bifermentans MHMC 14, version 2.01: 3 reactions and 9 genes.
Reactions are grouped by the subsystem they have in other AGORA2 strains.

reaction | equation | compartment | EC | gene rule | PMID
5 carboxy 2 oxohept 3 enedioate decarboxylation | 5-Carboxy-2-oxohept-3-enedioate + proton => 2-Hydroxyhepta-2-4-dienedioate + Carbon dioxide | cytoplasm | 4.1.1.68 | Paraclostridium_bifermentans_MHMC_14__.RAST.CDS.1846 | -
L-Tyrosine Carboxy-Lyase | proton + L-tyrosine => Carbon dioxide + Tyramine | cytoplasm | 4.1.1.25, 4.1.1.28 | Paraclostridium_bifermentans_MHMC_14__.RAST.CDS.3258 | -
Tyrosine Transaminase | 2-Oxoglutarate + L-tyrosine <=> 3-(4-hydroxyphenyl)pyruvate + L-glutamate | cytoplasm | 2.6.1.1, 2.6.1.5, 2.6.1.57, 2.6.1.9 | Paraclostridium_bifermentans_MHMC_14__.RAST.CDS.795 or Paraclostridium_bifermentans_MHMC_14__.RAST.CDS.2516 or Paraclostridium_bifermentans_MHMC_14__.RAST.CDS.1178 or Paraclostridium_bifermentans_MHMC_14__.RAST.CDS.2023 or Paraclostridium_bifermentans_MHMC_14__.RAST.CDS.2273 or Paraclostridium_bifermentans_MHMC_14__.RAST.CDS.2427 or Paraclostridium_bifermentans_MHMC_14__.RAST.CDS.284 or Paraclostridium_bifermentans_MHMC_14__.RAST.CDS.2273 | -

Genes: Paraclostridium_bifermentans_MHMC_14__.RAST.CDS.1846, Paraclostridium_bifermentans_MHMC_14__.RAST.CDS.3258, Paraclostridium_bifermentans_MHMC_14__.RAST.CDS.795, Paraclostridium_bifermentans_MHMC_14__.RAST.CDS.2516, Paraclostridium_bifermentans_MHMC_14__.RAST.CDS.1178, Paraclostridium_bifermentans_MHMC_14__.RAST.CDS.2023, Paraclostridium_bifermentans_MHMC_14__.RAST.CDS.2273, Paraclostridium_bifermentans_MHMC_14__.RAST.CDS.2427, Paraclostridium_bifermentans_MHMC_14__.RAST.CDS.284

Subsystem: Tyrosine metabolism